A KEGG organism pathway
Organism: Rhodoblastus sp. SSC7 (Prokaryotes > Bacteria > Alphaproteobacteria > Rhodoblastus)
Projected from a reference pathway through KEGG orthologs, so not all of it need apply to this organism.
Only part of this genome's gene assignments is listed here.

Reaction sequence 1 (genes listed for only part of it):
1. Palmitoyl-CoA => trans-Hexadec-2-enoyl-CoA. Palmitoyl-CoA + FAD <=> trans-Hexadec-2-enoyl-CoA + FADH2 (R01279, EC 1.3.8.7). Catalysed by acyl-CoA dehydrogenase: HZY79_07790.
2. trans-Hexadec-2-enoyl-CoA <=> (S)-3-Hydroxyhexadecanoyl-CoA. (S)-3-Hydroxyhexadecanoyl-CoA <=> trans-Hexadec-2-enoyl-CoA + H2O (R04738, EC 4.2.1.17). Catalysed by enoyl-CoA hydratase: HZY79_01570; 3-hydroxyacyl-CoA dehydrogenase / enoyl-CoA hydratase / 3-hydroxybutyryl-CoA epimerase: HZY79_02795.
3. (S)-3-Hydroxyhexadecanoyl-CoA <=> 3-Oxopalmitoyl-CoA. (S)-3-Hydroxyhexadecanoyl-CoA + NAD+ <=> 3-Oxopalmitoyl-CoA + NADH + H+ (R04737, EC 1.1.1.35). Catalysed by 3-hydroxyacyl-CoA dehydrogenase / enoyl-CoA hydratase / 3-hydroxybutyryl-CoA epimerase: HZY79_02795.
4. 3-Oxopalmitoyl-CoA <=> Tetradecanoyl-CoA + Acetyl-CoA. Reaction R03991.
5. Tetradecanoyl-CoA => trans-Tetradec-2-enoyl-CoA. Tetradecanoyl-CoA + FAD <=> trans-Tetradec-2-enoyl-CoA + FADH2 (R03990, EC 1.3.8.7). Catalysed by acyl-CoA dehydrogenase: HZY79_07790.
6. trans-Tetradec-2-enoyl-CoA <=> (S)-3-Hydroxytetradecanoyl-CoA. (S)-3-Hydroxytetradecanoyl-CoA <=> trans-Tetradec-2-enoyl-CoA + H2O (R04740, EC 4.2.1.17). Catalysed by enoyl-CoA hydratase: HZY79_01570; 3-hydroxyacyl-CoA dehydrogenase / enoyl-CoA hydratase / 3-hydroxybutyryl-CoA epimerase: HZY79_02795.
7. (S)-3-Hydroxytetradecanoyl-CoA <=> 3-Oxotetradecanoyl-CoA. (S)-3-Hydroxytetradecanoyl-CoA + NAD+ <=> 3-Oxotetradecanoyl-CoA + NADH (R04739, EC 1.1.1.35). Catalysed by 3-hydroxyacyl-CoA dehydrogenase / enoyl-CoA hydratase / 3-hydroxybutyryl-CoA epimerase: HZY79_02795.
8. 3-Oxotetradecanoyl-CoA <=> Lauroyl-CoA + Acetyl-CoA. Reaction R03858.
9. Lauroyl-CoA => 2-trans-Dodecenoyl-CoA. Lauroyl-CoA + FAD <=> 2-trans-Dodecenoyl-CoA + FADH2 (R03857, EC 1.3.8.7). Catalysed by acyl-CoA dehydrogenase: HZY79_07790.
10. 2-trans-Dodecenoyl-CoA <=> (S)-3-Hydroxydodecanoyl-CoA. (S)-3-Hydroxydodecanoyl-CoA <=> 2-trans-Dodecenoyl-CoA + H2O (R04170, EC 4.2.1.17). Catalysed by enoyl-CoA hydratase: HZY79_01570; 3-hydroxyacyl-CoA dehydrogenase / enoyl-CoA hydratase / 3-hydroxybutyryl-CoA epimerase: HZY79_02795.
11. (S)-3-Hydroxydodecanoyl-CoA <=> 3-Oxododecanoyl-CoA. (S)-3-Hydroxydodecanoyl-CoA + NAD+ <=> 3-Oxododecanoyl-CoA + NADH + H+ (R04741, EC 1.1.1.35). Catalysed by 3-hydroxyacyl-CoA dehydrogenase / enoyl-CoA hydratase / 3-hydroxybutyryl-CoA epimerase: HZY79_02795.
12. 3-Oxododecanoyl-CoA <=> Decanoyl-CoA + Acetyl-CoA. Reaction R04742.
13. Decanoyl-CoA => trans-Dec-2-enoyl-CoA. Decanoyl-CoA + FAD <=> trans-Dec-2-enoyl-CoA + FADH2 (R04754, EC 1.3.8.7). Catalysed by acyl-CoA dehydrogenase: HZY79_07790.
14. trans-Dec-2-enoyl-CoA <=> (S)-Hydroxydecanoyl-CoA. (S)-Hydroxydecanoyl-CoA <=> trans-Dec-2-enoyl-CoA + H2O (R04744, EC 4.2.1.17). Catalysed by enoyl-CoA hydratase: HZY79_01570; 3-hydroxyacyl-CoA dehydrogenase / enoyl-CoA hydratase / 3-hydroxybutyryl-CoA epimerase: HZY79_02795.
15. (S)-Hydroxydecanoyl-CoA <=> 3-Oxodecanoyl-CoA. Reaction R04743.
16. 3-Oxodecanoyl-CoA <=> Octanoyl-CoA + Acetyl-CoA. Reaction R03778.
17. Octanoyl-CoA => trans-Oct-2-enoyl-CoA. Octanoyl-CoA + FAD <=> trans-Oct-2-enoyl-CoA + FADH2 (R03777, EC 1.3.8.7). Catalysed by acyl-CoA dehydrogenase: HZY79_07790.
18. trans-Oct-2-enoyl-CoA <=> (S)-3-Hydroxyoctanoyl-CoA. (S)-3-Hydroxyoctanoyl-CoA <=> trans-Oct-2-enoyl-CoA + H2O (R04746, EC 4.2.1.17). Catalysed by enoyl-CoA hydratase: HZY79_01570; 3-hydroxyacyl-CoA dehydrogenase / enoyl-CoA hydratase / 3-hydroxybutyryl-CoA epimerase: HZY79_02795.
19. (S)-3-Hydroxyoctanoyl-CoA <=> 3-Oxooctanoyl-CoA. (S)-3-Hydroxyoctanoyl-CoA + NAD+ <=> 3-Oxooctanoyl-CoA + NADH + H+ (R04745, EC 1.1.1.35). Catalysed by 3-hydroxyacyl-CoA dehydrogenase / enoyl-CoA hydratase / 3-hydroxybutyryl-CoA epimerase: HZY79_02795.
20. 3-Oxooctanoyl-CoA <=> Hexanoyl-CoA + Acetyl-CoA. Reaction R04747.
21. Hexanoyl-CoA => trans-Hex-2-enoyl-CoA. Hexanoyl-CoA + FAD <=> trans-Hex-2-enoyl-CoA + FADH2 (R04751, EC 1.3.8.7). Catalysed by acyl-CoA dehydrogenase: HZY79_07790.
22. trans-Hex-2-enoyl-CoA <=> (S)-Hydroxyhexanoyl-CoA. (S)-Hydroxyhexanoyl-CoA <=> trans-Hex-2-enoyl-CoA + H2O (R04749, EC 4.2.1.17). Catalysed by enoyl-CoA hydratase: HZY79_01570; 3-hydroxyacyl-CoA dehydrogenase / enoyl-CoA hydratase / 3-hydroxybutyryl-CoA epimerase: HZY79_02795.
23. (S)-Hydroxyhexanoyl-CoA <=> 3-Oxohexanoyl-CoA. (S)-Hydroxyhexanoyl-CoA + NAD+ <=> 3-Oxohexanoyl-CoA + NADH + H+ (R04748, EC 1.1.1.35). Catalysed by 3-hydroxyacyl-CoA dehydrogenase / enoyl-CoA hydratase / 3-hydroxybutyryl-CoA epimerase: HZY79_02795.
24. 3-Oxohexanoyl-CoA <=> Butanoyl-CoA + Acetyl-CoA. Acetyl-CoA + Butanoyl-CoA <=> CoA + 3-Oxohexanoyl-CoA (R01177, EC 2.3.1.9). Catalysed by acetyl-CoA C-acetyltransferase: HZY79_02790, HZY79_06115, HZY79_06250.
25. Butanoyl-CoA => Crotonoyl-CoA. Butanoyl-CoA + FAD <=> FADH2 + Crotonoyl-CoA (R01175, EC 1.3.8.7). Catalysed by acyl-CoA dehydrogenase: HZY79_07790.
26. Crotonoyl-CoA <=> (S)-3-Hydroxybutanoyl-CoA. (S)-3-Hydroxybutanoyl-CoA <=> Crotonoyl-CoA + H2O (R03026, EC 4.2.1.17). Catalysed by enoyl-CoA hydratase: HZY79_01570; 3-hydroxyacyl-CoA dehydrogenase / enoyl-CoA hydratase / 3-hydroxybutyryl-CoA epimerase: HZY79_02795.
27. (S)-3-Hydroxybutanoyl-CoA <=> Acetoacetyl-CoA. (S)-3-Hydroxybutanoyl-CoA + NAD+ <=> Acetoacetyl-CoA + NADH + H+ (R01975, EC 1.1.1.35). Catalysed by 3-hydroxyacyl-CoA dehydrogenase / enoyl-CoA hydratase / 3-hydroxybutyryl-CoA epimerase: HZY79_02795.
28. Acetoacetyl-CoA <=> Acetyl-CoA. 2 Acetyl-CoA <=> CoA + Acetoacetyl-CoA (R00238, EC 2.3.1.9). Catalysed by acetyl-CoA C-acetyltransferase: HZY79_02790, HZY79_06115, HZY79_06250.

Further reactions:
  Hexadecanoic acid <=> Palmitoyl-CoA. ATP + Hexadecanoic acid + CoA <=> AMP + Palmitoyl-CoA + Diphosphate (R01280, EC 6.2.1.3). Catalysed by long-chain-fatty-acid---CoA ligase: HZY79_07590.
  (S)-3-Hydroxybutanoyl-CoA <=> (R)-3-Hydroxybutanoyl-CoA (R03276, EC 5.1.2.3). Catalysed by 3-hydroxyacyl-CoA dehydrogenase / enoyl-CoA hydratase / 3-hydroxybutyryl-CoA epimerase: HZY79_02795.
  Acyl-carrier protein + Long-chain fatty acid <=> Long-chain acyl-[acyl-carrier protein]. ATP + Long-chain fatty acid + Acyl-carrier protein <=> AMP + Diphosphate + Long-chain acyl-[acyl-carrier protein] (R01406, EC 6.2.1.20). Catalysed by acyl-[acyl-carrier-protein]-phospholipid O-acyltransferase / long-chain-fatty-acid--[acyl-carrier-protein] ligase: HZY79_14925.
  Aldehyde <=> Fatty acid. Aldehyde + NAD+ + H2O <=> Fatty acid + NADH + H+ (R00631, EC 1.2.1.3). Catalysed by aldehyde dehydrogenase (NAD+): HZY79_09110.

This pathway is Fatty acid degradation - Rhodoblastus sp. SSC7.
KEGG pathway rhj00071
Class: Metabolism > Lipid metabolism

Modules complete in this genome:
  beta-Oxidation, acyl-CoA synthesis (M00086)
